AGORA2 Varibaculum cambriense DNF00696: Citric acid cycle
Organism: Varibaculum cambriense DNF00696
17 reactions and 9 genes.

reaction | equation | compartment | EC | gene rule | PMID
ACONTa: aconitase (half-reaction A, Citrate hydro-lyase) | Citrate <-> cis-Aconitate + H2O | cytosol | 4.2.1.3 | Varibaculum_cambriense_DNF00696__.RAST.CDS.1185 and unknown gene | -
ACONTb: aconitase (half-reaction B, Isocitrate hydro-lyase) | cis-Aconitate + H2O <-> Isocitrate | cytosol | 4.2.1.3 | Varibaculum_cambriense_DNF00696__.RAST.CDS.1185 and unknown gene | -
ICDHx: isocitrate dehydrogenase NAD | Isocitrate + NAD+ <-> 2-Oxoglutarate + CO2 + NADH | cytosol | 1.1.1.41 | - | -
ICDHyr: isocitrate dehydrogenase (NADP) | Isocitrate + NADP+ <-> 2-Oxoglutarate + CO2 + NADPH | cytosol | 1.1.1.42 | - | -
r0163c: 2-oxoglutarate dehydrogenase | 2-Oxoglutarate + H+ + Thiamine diphosphate -> 3-Carboxy-1-hydroxypropyl-ThPP + CO2 | cytosol | 1.2.4.2 | Varibaculum_cambriense_DNF00696__.RAST.CDS.133 | -
3CARLPDH: 3-Carboxy-1-hydroxypropyl-ThPP:lipoamide | 3-Carboxy-1-hydroxypropyl-ThPP + lipoamide <-> S-Succinyldihydrolipoamide + Thiamine diphosphate | cytosol | 1.2.4.2 | Varibaculum_cambriense_DNF00696__.RAST.CDS.133 | -
OAASr: Oxaloacetate synthase, reversible | Citrate + CoA + H+ <-> Acetyl-CoA + H2O + Oxaloacetate | cytosol | 2.3.3.1, 2.3.3.3, 4.1.3.7 | Varibaculum_cambriense_DNF00696__.RAST.CDS.145 | -
MDH: Malate Dehydrogenase | L-malate + NAD+ <-> H+ + NADH + Oxaloacetate | cytosol | 1.1.1.299, 1.1.1.37 | Varibaculum_cambriense_DNF00696__.RAST.CDS.795 | -
PPCKr: phosphoenolpyruvate carboxykinase | ATP + Oxaloacetate <-> ADP + CO2 + Phosphoenolpyruvate | cytosol | 4.1.1.49 | - | -
SUCD4: succinate dehyrdogenase | FADH2 + Ubiquinone-8 <-> FAD + Ubiquinol-8 | cytosol | 1.3.99.1 | Varibaculum_cambriense_DNF00696__.RAST.CDS.1649 and Varibaculum_cambriense_DNF00696__.RAST.CDS.1648 | -
FRD2: fumarate reductase | Fumarate + Menaquinol 8 -> Menaquinone 8 + Succinate | cytosol | 1.3.99.1 | Varibaculum_cambriense_DNF00696__.RAST.CDS.1649 or (Varibaculum_cambriense_DNF00696__.RAST.CDS.1648 and Varibaculum_cambriense_DNF00696__.RAST.CDS.1649) | -
SUCD1: succinate dehydrogenase | FAD + Succinate <-> FADH2 + Fumarate | cytosol | 1.3.5.2 | unknown gene and Varibaculum_cambriense_DNF00696__.RAST.CDS.1648 and Varibaculum_cambriense_DNF00696__.RAST.CDS.1649 | -
FRD3: fumarate reductase | 2-Demethylmenaquinol 8 + Fumarate -> 2-Demethylmenaquinone 8 + Succinate | cytosol | 1.3.99.1 | Varibaculum_cambriense_DNF00696__.RAST.CDS.1649 or (Varibaculum_cambriense_DNF00696__.RAST.CDS.1649 and Varibaculum_cambriense_DNF00696__.RAST.CDS.1648) | -
SUCDi: succinate dehydrogenase (irreversible) | Ubiquinone-8 + Succinate -> Fumarate + Ubiquinol-8 | cytosol | 1.3.5.2 | Varibaculum_cambriense_DNF00696__.RAST.CDS.1649 or (Varibaculum_cambriense_DNF00696__.RAST.CDS.1648 and Varibaculum_cambriense_DNF00696__.RAST.CDS.1649) | -
FRD7: fumarate reductase | Fumarate + Ubiquinol-8 -> Ubiquinone-8 + Succinate | cytosol | 1.3.99.1 | - | -
SUCOAS: succinyl-CoA synthetase (ADP-forming) | ATP + CoA + Succinate <-> ADP + phosphate + Succinyl-CoA | cytosol | 6.2.1.5 | Varibaculum_cambriense_DNF00696__.RAST.CDS.935 and Varibaculum_cambriense_DNF00696__.RAST.CDS.936 | -
FUM: Fumarase | Fumarate + H2O <-> L-malate | cytosol | 4.2.1.2 | Varibaculum_cambriense_DNF00696__.RAST.CDS.1599 | -

Genes: Varibaculum_cambriense_DNF00696__.RAST.CDS.133, Varibaculum_cambriense_DNF00696__.RAST.CDS.1185, Varibaculum_cambriense_DNF00696__.RAST.CDS.1649, Varibaculum_cambriense_DNF00696__.RAST.CDS.1648, Varibaculum_cambriense_DNF00696__.RAST.CDS.1599, Varibaculum_cambriense_DNF00696__.RAST.CDS.795, Varibaculum_cambriense_DNF00696__.RAST.CDS.145, Varibaculum_cambriense_DNF00696__.RAST.CDS.935, Varibaculum_cambriense_DNF00696__.RAST.CDS.936